A KEGG organism pathway
Organism: Marinicellulosiphila megalodicopiae (Prokaryotes > Bacteria > other Gammaproteobacteria > Marinicellulosiphila)
Derived from the reference map by orthology, which does not show that the pathway is active here.
Only part of this genome's gene assignments is listed here.

Reactions
- Selenate => Adenylyl selenate. ATP + Selenate <=> Diphosphate + Adenylyl selenate (R04929, EC 2.7.7.4). Catalysed by sulfate adenylyltransferase subunit 2: TYM08_P1183.

The pathway described above: Selenocompound metabolism - Marinicellulosiphila megalodicopiae
KEGG pathway mmeg00450
Class: Metabolism > Metabolism of other amino acids
